MapMan bin: Cytoskeleton organisation
Species: Brassica napus
Database: MapMan bin assignment (PLAZA 5.0)
Identifier: 20
Child terms with annotated genes: Cytoskeleton organisation > microtubular network (364); Cytoskeleton organisation > microfilament network (419); Cytoskeleton organisation > actin and tubulin folding (86); Cytoskeleton organisation > nuclear dynamics (59); Cytoskeleton organisation > plastid movement (27); Cytoskeleton organisation > cytoskeleton-plasma membrane-cell wall interface (30); Cytoskeleton organisation > endoplasmic reticulum-cytoskeleton-plasma membrane interface (28)

Cytoskeleton organisation > microtubular network (364):
A04p14420, A10p19940, C07p23410, A07p39720, A01p32000, C08p29070, C02p58350, A03p48170, A01p12310, A07p08750, C03p83060, A01p25950, A03p60260, C06p05960, C07p43820, C01p40980, C06p33840, A03p51420, A08p06980, A06p38020, C05p33240, A06p39740, A02p05790, A01p31370, A03p48070,
A10p22000, C03p81330, A06p26680, C08p41590, A02p04370, A01p38050, C03p77550, A02p37130, C09p45070, A10p08330, A05p42900, A06p39130, A07p20510, C07p24400, C04p47540, C06p10690, A01p26440, A05p42320, C04p16530, A07p16040, C07p59200, A08p03400, A05p38830, A08p28020, C09p11130,
A04p27700, C04p42540, C02p58170, C03p41050, A09p47810, A09p65770, A03p33750, C01p00200, C08p43430, A06p09190, A07p16680, A06p48800, A07p42990, A03p19800, C07p58180, C04p50540, C07p38530, A09p10250, C01p34280, A08p23880, A09p09450, C04p26110, C02p43100, A04p18390, C06p47930,
C03p60620, A04p22540, A09p44080, C01p41000, C01p32900, C02p02810, C09p59750, C06p04790, C09p33690, C01p05560, A06p17820, A04p28560, C08p40470, A08p13870, C05p20740, C02p51630, A03p23240, C03p89420, A04p16080, C08p41650, A03p61350, C05p61920, A01p10580, C03p67900, C08p28530,
A06p48710, A08p34770, C02p56130, C01p19390, A06p29490, C02p44950, C02p07840, A09p59980, C04p05060, A06p27100, C05p55780, A04p28340, A06p19850, A03p32830, A09p41030, C09p26800, C07p44710, C04p12180, A06p28360, A09p26560, C08p39570, C09p06050, A01p18210, A09p56620, A09p57390,
A02p38670, A03p41590, C04p41390, C04p65890, A05p38010, A08p24380, C05p34090, C02p38990, A03p49430, C05p62630, A06p26610, C03p11190, A06p47280, A01p00140, A03p35680, C05p56770, C08p30060, A06p34720, C01p29480, A05p37310, C07p50990, A09p46340, A05p09820, A10p33290, A06p20640,
A10p29710, C04p21290, C09p61490, A05p19080, C07p25550, A06p43000, A05p00410, A05p20370, A06p02920, A09p18080, C03p23090, C06p46420, C03p65430, A02p33510, C01p47710, A03p09620, C03p68770, A06p22220, C09p70820, C03p92880, C08p25280, A06p34670, BNapus_Darmor_BZH_scaffold_113p00170, C08p36490, C03p09650,
C04p17880, A05p19900, C03p27740, A09p25540, A01p37690, BNapus_Darmor_BZH_scaffold_38p02140, A08p14980, A06p14470, C08p12510, C03p72000, C03p87390, A01p14730, C04p58690, C07p40190, C09p22550, C02p62240, C09p18680, A09p21060, A03p18410, A01p06040, C04p00370, A06p19920, C09p56340, C09p74200, A03p41320,
A06p14590, C07p63370, C03p21500, A04p08730, C06p48010, C08p12140, C08p26420, A04p21690, BNapus_Darmor_BZH_scaffold_88p00040, C07p49840, A09p58320, A05p12640, A03p00640, A06p32290, A08p16160, C04p57810, A02p10110, A09p15410, A09p43290, C05p39810, A03p04560, A06p03420, A09p44200, C02p16790, A02p28370,
A09p53710, C01p23310, A05p15850, C09p04480, C09p64620, C09p04400, A05p19990, C01p12520, A01p15490, C05p16680, C07p39210, A09p04180, BNapus_Darmor_BZH_scaffold_82p00030, A02p42360, C09p12180, A03p08290, A02p03120, A07p17590, A01p07410, C01p33640, C04p14000, C03p71090, C04p11980, C05p16820, A09p05560,
C07p47480, C03p50930, C07p46090, C05p50420, C01p39960, C09p07480, C05p10770, C05p49640, A06p39540, A03p29860, C08p08240, A01p05090, C07p34030, C03p71910, A06p37130, C09p16450, C02p37450, A02p15730, A08p18220, C04p68950, C05p57860, C01p18230, A07p38380, A02p23690, C07p40480,
C06p10500, C05p53480, C09p05820, A05p32390, A10p25540, A10p21790, A05p10910, A04p13760, A10p30380, A02p41300, A10p11960, A02p17850, C09p31440, C03p50480, C04p65680, C06p45050, C03p36130, C02p61270, A04p31520, C05p46290, C05p16620, A08p00520, C07p43760, A05p13680, C04p53660,
A02p27220, C03p43330, C02p29670, A09p06740, C02p45890, A05p25590, C01p48240, C02p09220, A03p24720, A06p00180, C07p41300, A05p35300, A02p05800, C07p27060, A03p52540, C07p46200, A05p33420, A07p41320, A08p06640, C05p22970, C03p39960, C07p13580, C03p29460, C01p23210, C03p00910,
C08p22100, C04p28370, C03p76830, A09p05340, A05p30550, A10p19950, A09p24530, A09p13770, A05p04280, A03p46640, C03p84690, C03p05120, C04p48330, A09p04240, C08p53960, C05p49030, C06p33800, C06p19360, A07p29620, C02p26180, C06p49730, A07p37370, C08p26220, BNapus_Darmor_BZH_scaffold_38p02130, A04p07720,
A05p32920, A10p23350, C01p06640, C09p32450, A06p14380, C07p38730, C01p14730, A09p46740, C02p02800, C06p51630, C03p64340, A01p26860, A05p09640, C04p00340

Cytoskeleton organisation > microfilament network (419):
A01p03570, A01p03970, A01p04980, A01p06220, A01p07990, A01p08700, A01p08710, A01p09230, A01p10620, A01p16850, A01p17960, A01p18550, A01p22330, A01p22810, A01p26220, A01p28290, A01p28930, A01p32430, A01p35660, A02p00180, A02p06260, A02p06730, A02p07140, A02p07810, A02p07910,
A02p08600, A02p10430, A02p11870, A02p44170, A03p02220, A03p03450, A03p04270, A03p08830, A03p10040, A03p10090, A03p11410, A03p11420, A03p11740, A03p12310, A03p12890, A03p13290, A03p14080, A03p14500, A03p15700, A03p17080, A03p17100, A03p17270, A03p17940, A03p18660, A03p20760,
A03p23400, A03p24490, A03p25520, A03p27010, A03p30830, A03p34130, A03p34140, A03p34170, A03p40840, A03p41500, A03p44210, A03p45940, A03p56120, A03p58910, A03p59510, A03p61230, A03p61890, A03p63190, A03p66040, A03p67940, A04p02700, A04p05900, A04p08010, A04p09890, A04p15140,
A04p17060, A04p17120, A04p23230, A04p23250, A04p23390, A04p23600, A04p28810, A04p31220, A05p01580, A05p01910, A05p02500, A05p04010, A05p07610, A05p08340, A05p10630, A05p11530, A05p12140, A05p12270, A05p14400, A05p14760, A05p14820, A05p15560, A05p17070, A05p20250, A05p25950,
A05p29180, A05p30830, A05p37240, A05p39270, A05p40670, A06p03200, A06p05650, A06p05700, A06p06400, A06p08560, A06p09530, A06p15200, A06p18490, A06p20910, A06p21120, A06p27040, A06p32130, A06p32930, A06p35110, A06p39220, A06p41560, A06p47630, A07p00430, A07p00930, A07p00940,
A07p09600, A07p17860, A07p21100, A07p22950, A07p23950, A07p29200, A07p36620, A07p37150, A07p37940, A07p40470, A08p09920, A08p10390, A08p16780, A08p19390, A08p19700, A08p21080, A08p24740, A08p25280, A08p32420, A08p34960, A08p34990, A08p36860, A09p00370, A09p02100, A09p03230,
A09p04520, A09p12540, A09p12550, A09p12790, A09p13050, A09p13250, A09p17560, A09p18520, A09p18580, A09p19480, A09p20660, A09p34550, A09p35450, A09p36470, A09p40730, A09p46730, A09p49400, A09p50300, A09p51900, A09p55720, A09p55950, A09p57350, A09p57420, A09p59130, A09p59150,
A09p59570, A09p60300, A09p68010, A09p68300, A09p68360, A10p00290, A10p01710, A10p02000, A10p09960, A10p11570, A10p11910, A10p13970, A10p14740, A10p15930, A10p16040, A10p16580, A10p17120, A10p22500, A10p27070, A10p27640, A10p28730, A10p28740, BNapus_Darmor_BZH_scaffold_114p00020, BNapus_Darmor_BZH_scaffold_38p01580, BNapus_Darmor_BZH_scaffold_82p00090,
C01p03860, C01p04280, C01p05430, C01p06860, C01p08900, C01p10230, C01p10250, C01p10810, C01p12560, C01p13490, C01p20930, C01p21130, C01p22030, C01p22780, C01p23500, C01p27880, C01p28380, C01p33330, C01p35720, C01p35840, C01p36610, C01p41560, C01p45270, C02p03270, C02p04090,
C02p12030, C02p12040, C02p12490, C02p13450, C02p13550, C02p14360, C02p14370, C02p14630, C02p15110, C02p17190, C02p19840, C02p39880, C02p64450, C03p00400, C03p02560, C03p03870, C03p04710, C03p10320, C03p11580, C03p11630, C03p13200, C03p13210, C03p13800, C03p14450, C03p15040,
C03p15560, C03p16520, C03p16950, C03p16970, C03p18350, C03p20170, C03p20180, C03p20200, C03p20380, C03p21020, C03p21800, C03p24400, C03p27920, C03p29190, C03p30440, C03p32420, C03p37520, C03p41520, C03p41560, C03p45700, C03p49730, C03p50820, C03p54590, C03p57350, C03p59540,
C03p60810, C03p70320, C03p70690, C03p75560, C03p76340, C03p78360, C03p85740, C03p88850, C03p89320, C04p01800, C04p02250, C04p02960, C04p04760, C04p09140, C04p10330, C04p13730, C04p15000, C04p15710, C04p15850, C04p19160, C04p19760, C04p19830, C04p21020, C04p24600, C04p26570,
C04p26930, C04p28420, C04p30930, C04p34240, C04p38810, C04p41680, C04p43370, C04p49360, C04p51800, C04p51930, C04p59380, C04p59690, C04p60050, C04p62830, C04p66080, C04p68590, C04p69500, C05p00300, C05p01700, C05p01950, C05p06870, C05p07800, C05p10180, C05p11250, C05p17390,
C05p23300, C05p28850, C05p29900, C05p31000, C05p33980, C05p40320, C05p44670, C05p46740, C05p51380, C05p55700, C05p59780, C05p61780, C06p02540, C06p05430, C06p07750, C06p12870, C06p15650, C06p16480, C06p17860, C06p20430, C06p20510, C06p21640, C06p23570, C06p25220, C06p31060,
C06p33090, C06p44020, C06p44820, C06p45850, C06p48840, C07p00830, C07p02090, C07p02100, C07p14780, C07p15470, C07p26470, C07p36100, C07p39120, C07p43460, C07p54450, C07p56880, C07p57520, C07p59080, C07p59550, C07p60830, C08p01210, C08p09560, C08p12130, C08p12300, C08p14570,
C08p15910, C08p24290, C08p29060, C08p31770, C08p32830, C08p38720, C08p38930, C08p42430, C08p42440, C08p42860, C08p43800, C08p52450, C08p52860, C08p52930, C08p53830, C09p00530, C09p02190, C09p03430, C09p04830, C09p14880, C09p14890, C09p15150, C09p15460, C09p15750, C09p21860,
C09p23130, C09p23200, C09p24560, C09p26080, C09p36720, C09p41730, C09p44590, C09p45010, C09p48210, C09p49150, C09p50050, C09p50200, C09p51780, C09p52420, C09p60350, C09p66770, C09p67700, C09p69060, C09p69070

Cytoskeleton organisation > actin and tubulin folding (86):
C07p15580, C05p28750, A05p31540, A09p38830, C03p08780, A07p12210, C05p40680, A06p33240, C05p56080, C02p10490, C07p62780, C03p45300, A03p37310, A04p01470, A03p42770, C05p06850, A01p41240, A10p19170, A01p36150, C05p40760, A05p26280, C03p20070, C07p44270, C03p78540, A03p10340,
A05p15020, A03p65800, C03p50870, A02p41030, A05p43400, A03p07550, A05p29050, BNapus_Darmor_BZH_scaffold_78p00470, A05p38880, C03p18890, A07p10100, C07p39920, C07p18170, C03p52530, A05p44430, C05p63100, A01p34600, C02p28970, C09p41100, A07p37730, A03p34400, C06p45600, C05p57920, A08p26570, C05p44480,
A06p05680, C09p60960, C09p07830, C08p12160, C01p45950, A10p22990, A09p04850, A03p41540, C03p59210, C03p40680, A03p17010, A09p36530, A09p07020, C09p55210, A06p38330, C09p75800, C01p44050, A08p34980, C07p04470, C03p73450, C03p11870, C06p29780, C03p41870, C09p05230, BNapus_Darmor_BZH_scaffold_38p01290,
C02p21770, C05p25680, A08p23210, A03p16050, C04p31950, A05p37520, C05p47840, C04p20100, A03p33480, A02p17310, A06p34250

Cytoskeleton organisation > nuclear dynamics (59):
- C09p65500
- A03p38160
- C06p45390
- C05p61450
- C07p54920
- A10p13440
- C09p47450
- C09p06270
- A01p17700
- A05p43390
- C07p41480
- A06p06180
- C02p25600
- C02p25200
- C02p22700
- A01p40240
- C01p07620
- C01p22370
- A06p37010
- A02p14090
- C03p46320
- C03p25880
- C05p63090
- C05p56450
- C06p35670
- C01p51720
- A01p15250
- A02p15490
- C09p10670
- A09p05660
- BNapus_Darmor_BZH_scaffold_78p00480
- A07p30770
- A08p18620
- A09p41880
- C06p43050
- A02p15350
- C03p87980
- C08p01570
- C05p57390
- C05p21970
- A10p26360
- A05p38490
- A07p37660
- A09p01870
- A01p06850
- A07p35320
- A05p42230
- C09p01910
- C05p07470
- A09p09150
- C03p59890
- C01p19180
- C05p10130
- A10p31150
- C09p71760
- A06p08530
- A01p41230
- C06p40920
- C06p45430

Cytoskeleton organisation > plastid movement (27):
C06p32840, C03p60620, C09p17740, C04p44880, A10p19400, A01p04900, A02p06330, C01p05300, A06p42600, A04p20390, C03p05120, A08p07670, BNapus_Darmor_BZH_scaffold_38p01500, A06p36640, A03p04560, C08p09250, C06p40220, C06p49110, A09p14660, A04p11140, C07p41860, C04p56160, C07p34550, C09p55620, A07p40710,
A07p33640, A06p32290

Cytoskeleton organisation > cytoskeleton-plasma membrane-cell wall interface (30):
C07p25290 A09p12010 C09p11670 A07p35290 A07p35280 C04p04640 A09p09860 C07p60520 C03p29080 A09p52010 C07p04110 C04p70680 C09p14140 A04p32990 A07p35300 C03p85890 C06p40940 C06p40970 A02p28990 C08p34690 A07p17290 C06p40980 A05p03910 C07p25160 A08p16940
C06p40960 A03p24390 A03p62830 A07p02020 C07p25150

Cytoskeleton organisation > endoplasmic reticulum-cytoskeleton-plasma membrane interface (28):
A09p52820, C02p48530, C05p06910, C06p25030, A02p30920, C08p52860, C09p29470, C08p49830, C08p12310, C05p01950, C04p71410, A09p68300, A04p33650, A08p34940, C04p32060, A04p01550, A07p25180, C03p29880, A07p23820, A09p65760, A09p22900, C07p30870, A06p45230, C08p35560, A06p05720,
A03p25040, C03p39270, A03p32230
